Path2Models BMID000000141642: Retinol metabolism
Organism: Naegleria gruberi strain NEG-M
2 reactions and 1 gene.
The model assigns no subsystems; reactions are grouped by the KEGG pathway of their KEGG reaction, so a group may be only a fragment of its pathway. Arrows are two-way because the pipeline did not curate directions.

reaction | equation | compartment | EC | gene rule | PMID
MNXR4592_i: retinol:NAD+ oxidoreductase | H(+) + NADH(2-) + retinal ⇌ all-trans-retinol + NAD(+) | intracellular | 1.1.1.1, 1.1.1.105 | NAEGRDRAFT_55836 | -
MNXR4593_i: retinol: NADP+ oxidoreductase | H(+) + retinal + NADPH ⇌ all-trans-retinol + NADP(+) | intracellular | 1.1.1.-, 1.1.1.105, 1.1.1.300 | NAEGRDRAFT_55836 | -